Organism: Neptunicella marina. Proteins placed by automatic annotation (unreviewed entries).

Sub-pathway: L-cysteine from L-serine
Step 2 of 2: cysteine synthase (EC 2.5.1.47). Genes: cysK (H8B19_11020, A0A8J6IUD2)
  O-acetyl-L-serine + hydrogen sulfide = L-cysteine + acetate [RHEA:14829]

Pathway: L-cysteine biosynthesis (amino-acid biosynthesis) in Neptunicella marina.
